Pathway: Thiamine metabolism - Rhodococcus erythropolis CCM2595
KEGG pathway rey00730
Organism: Rhodococcus erythropolis CCM2595 (Prokaryotes > Bacteria > Actinomycetota > Rhodococcus)
Derived from the reference map by orthology, which does not show that the pathway is active here.
Class: Metabolism > Metabolism of cofactors and vitamins

[Thiamine salvage pathway, HMP/HET => TMP (module M00899, complete in this genome)]
Step 1: 5-(2-Hydroxyethyl)-4-methylthiazole => 4-Methyl-5-(2-phosphooxyethyl)thiazole. ATP + 5-(2-Hydroxyethyl)-4-methylthiazole <=> ADP + 4-Methyl-5-(2-phosphooxyethyl)thiazole (R04448, EC 2.7.1.50). Catalysed by hydroxyethylthiazole kinase: O5Y_16705.
Step 2: New starting compound: 4-Amino-5-hydroxymethyl-2-methylpyrimidine => 4-Amino-2-methyl-5-(phosphooxymethyl)pyrimidine. ATP + 4-Amino-5-hydroxymethyl-2-methylpyrimidine <=> ADP + 4-Amino-2-methyl-5-(phosphooxymethyl)pyrimidine (R03471, EC 2.7.1.49). Catalysed by hydroxymethylpyrimidine/phosphomethylpyrimidine kinase: O5Y_07045.
Step 3: 4-Amino-2-methyl-5-(phosphooxymethyl)pyrimidine => 4-Amino-5-hydroxymethyl-2-methylpyrimidine diphosphate. ATP + 4-Amino-2-methyl-5-(phosphooxymethyl)pyrimidine <=> ADP + 4-Amino-5-hydroxymethyl-2-methylpyrimidine diphosphate (R04509, EC 2.7.4.7). Catalysed by hydroxymethylpyrimidine/phosphomethylpyrimidine kinase: O5Y_07045.
Step 4: 4-Amino-5-hydroxymethyl-2-methylpyrimidine diphosphate + 4-Methyl-5-(2-phosphooxyethyl)thiazole => Thiamin monophosphate. 4-Amino-5-hydroxymethyl-2-methylpyrimidine diphosphate + 4-Methyl-5-(2-phosphooxyethyl)thiazole <=> Diphosphate + Thiamin monophosphate (R03223, EC 2.5.1.3). Catalysed by thiamine-phosphate pyrophosphorylase: thiE (O5Y_07005).

[Thiamine biosynthesis, prokaryotes, AIR (+ DXP/glycine) => TMP/TPP (module M00895, partly present)]
Step 1: Sulfur-carrier protein => Adenylyl-[sulfur-carrier protein]. Reaction R07459. No gene is listed for this step.
Step 2: Adenylyl-[sulfur-carrier protein] => Thiocarboxy-[sulfur-carrier protein]. Reaction R07461. No gene is listed for this step.
Step 3: New starting compound: Glycine => Iminoglycine. Glycine + Oxygen <=> Iminoglycine + Hydrogen peroxide (R07463, EC 1.4.3.19). Catalysed by glycine oxidase: O5Y_07010.
Step 4: 1-Deoxy-D-xylulose 5-phosphate + Iminoglycine + Thiocarboxy-[sulfur-carrier protein] => 2-[(2R,5Z)-2-Carboxy-4-methylthiazol-5(2H)-ylidene]ethyl phosphate. 1-Deoxy-D-xylulose 5-phosphate + Iminoglycine + Thiocarboxy-[sulfur-carrier protein] <=> 2-[(2R,5Z)-2-Carboxy-4-methylthiazol-5(2H)-ylidene]ethyl phosphate + Sulfur-carrier protein + 2 H2O (R10247, EC 2.8.1.10). Catalysed by thiazole synthase: thiG (O5Y_07020).
Step 5: 2-[(2R,5Z)-2-Carboxy-4-methylthiazol-5(2H)-ylidene]ethyl phosphate => 2-(2-Carboxy-4-methylthiazol-5-yl)ethyl phosphate. Reaction R09977. No gene is listed for this step.
Step 6: New starting compound: Aminoimidazole ribotide => 4-Amino-2-methyl-5-(phosphooxymethyl)pyrimidine. Aminoimidazole ribotide + S-Adenosyl-L-methionine <=> 4-Amino-2-methyl-5-(phosphooxymethyl)pyrimidine + 5'-Deoxyadenosine + L-Methionine + Formate + CO (R03472, EC 4.1.99.17). Catalysed by phosphomethylpyrimidine synthase: O5Y_07050.
Step 7: 4-Amino-2-methyl-5-(phosphooxymethyl)pyrimidine => 4-Amino-5-hydroxymethyl-2-methylpyrimidine diphosphate. Reaction R04509 (O5Y_07045), as in step 3 of module M00899.
Step 8: 4-Amino-5-hydroxymethyl-2-methylpyrimidine diphosphate + 2-(2-Carboxy-4-methylthiazol-5-yl)ethyl phosphate => Thiamin monophosphate. 4-Amino-5-hydroxymethyl-2-methylpyrimidine diphosphate + 2-(2-Carboxy-4-methylthiazol-5-yl)ethyl phosphate <=> Thiamin monophosphate + Diphosphate + CO2 (R10712, EC 2.5.1.3). Catalysed by thiamine-phosphate pyrophosphorylase: thiE.
Step 9: Thiamin monophosphate => Thiamin diphosphate. ATP + Thiamin monophosphate <=> ADP + Thiamin diphosphate (R00617, EC 2.7.4.16). Catalysed by thiamine-monophosphate kinase: O5Y_11355.

[Further reactions]
* Thiamin monophosphate => Thiamine. Thiamin monophosphate + H2O <=> Thiamine + Orthophosphate (R02135, EC 3.1.3.1, 3.1.3.100). Catalysed by alkaline phosphatase: O5Y_09500; ribosome biogenesis GTPase / thiamine phosphate phosphatase: O5Y_01270, O5Y_10425.
* Thiamin diphosphate => Thiamin monophosphate. Thiamin diphosphate + H2O <=> Thiamin monophosphate + Orthophosphate (R00615, EC 3.6.1.-). Catalysed by ribosome biogenesis GTPase / thiamine phosphate phosphatase: O5Y_01270, O5Y_10425.
* Thiamin diphosphate => Thiamin triphosphate. Thiamin diphosphate + ADP <=> Thiamin triphosphate + AMP (R11319, EC 2.7.4.3). Catalysed by adenylate kinase: adk (O5Y_09005).
* Thiamine => 4-Amino-5-hydroxymethyl-2-methylpyrimidine + 5-(2-Hydroxyethyl)-4-methylthiazole. Thiamine + H2O <=> 4-Amino-5-hydroxymethyl-2-methylpyrimidine + 5-(2-Hydroxyethyl)-4-methylthiazole + H+ (R02133, EC 3.5.99.2). Catalysed by thiaminase (transcriptional activator TenA): O5Y_18600, O5Y_25020.
* 4-Amino-5-aminomethyl-2-methylpyrimidine => 4-Amino-5-hydroxymethyl-2-methylpyrimidine. 4-Amino-5-aminomethyl-2-methylpyrimidine + H2O <=> 4-Amino-5-hydroxymethyl-2-methylpyrimidine + Ammonia (R09993, EC 3.5.99.2). Catalysed by thiaminase (transcriptional activator TenA): O5Y_18600, O5Y_25020.
* D-Glyceraldehyde 3-phosphate + Pyruvate => 1-Deoxy-D-xylulose 5-phosphate. Pyruvate + D-Glyceraldehyde 3-phosphate <=> 1-Deoxy-D-xylulose 5-phosphate + CO2 (R05636, EC 2.2.1.7). Catalysed by 1-deoxy-D-xylulose-5-phosphate synthase: O5Y_13060.
* [Enzyme]-cysteine + L-Cysteine => [Enzyme]-S-sulfanylcysteine. [Enzyme]-cysteine + L-Cysteine <=> [Enzyme]-S-sulfanylcysteine + L-Alanine (R07460, EC 2.8.1.7). Catalysed by cysteine desulfurase: O5Y_11140.

[Compounds on the reference map, across all species]
NAD+; Pyridoxal phosphate; Pyruvate; Glycine; Thiamin diphosphate; L-Tyrosine; L-Cysteine; D-Glyceraldehyde 3-phosphate; Thiamine; Thiamin monophosphate; 4-Amino-5-hydroxymethyl-2-methylpyrimidine; Thiamine acetic acid; Thiamin triphosphate; Aminoimidazole ribotide; 5-(2-Hydroxyethyl)-4-methylthiazole; 4-Methyl-5-(2-phosphooxyethyl)thiazole; 4-Amino-2-methyl-5-(phosphooxymethyl)pyrimidine; 4-Amino-5-hydroxymethyl-2-methylpyrimidine diphosphate; Thiamine aldehyde; 1-Deoxy-D-xylulose 5-phosphate; Iminoglycine; Sulfur-carrier protein; [Enzyme]-cysteine; [Enzyme]-S-sulfanylcysteine; Adenylyl-[sulfur-carrier protein]; Thiocarboxy-[sulfur-carrier protein]; N-Formyl-4-amino-5-aminomethyl-2-methylpyrimidine; 2-[(2R,5Z)-2-Carboxy-4-methylthiazol-5(2H)-ylidene]ethyl phosphate; 2-(2-Carboxy-4-methylthiazol-5-yl)ethyl phosphate; 4-Amino-5-aminomethyl-2-methylpyrimidine; ADP-5-ethyl-4-methylthiazole-2-carboxylate

[Modules complete in this genome]
* Thiamine salvage pathway, HMP/HET => TMP (M00899)

[Related pathways]
* Glycolysis / Gluconeogenesis; Purine metabolism; Glycine, serine and threonine metabolism; Cysteine and methionine metabolism; Phenylalanine, tyrosine and tryptophan biosynthesis; Vitamin B6 metabolism
